7,8-dihydroneopterin triphosphate biosynthesis in Legionella rubrilucens

Class: Cofactor biosynthesis. Proteins placed by automatic annotation (unreviewed entries).

Sub-pathway: 7,8-dihydroneopterin triphosphate from GTP
Step 1 of 1: GTP cyclohydrolase I (EC 3.5.4.16). Genes: folE (Lrub_1657, A0A0W0XQJ5)
  GTP + H2O = 7,8-dihydroneopterin 3'-triphosphate + formate + H(+) [RHEA:17473]
